Glycolysis in Leuconostoc fallax

Class: Carbohydrate degradation. Proteins placed by automatic annotation (unreviewed entries).

Sub-pathway: D-glyceraldehyde 3-phosphate and glycerone phosphate from D-glucose
Step 2 of 4: glucose-6-phosphate isomerase (EC 5.3.1.9). Genes: pgi (C5L23_001173, A0A4R5NAP4)
  alpha-D-glucose 6-phosphate = beta-D-fructose 6-phosphate [RHEA:11816]

Sub-pathway: D-glyceraldehyde 3-phosphate from glycerone phosphate
Step 1 of 1: triose-phosphate isomerase (EC 5.3.1.1). Genes: tpiA (C5L23_000685, A0A4R5N9E7)
  D-glyceraldehyde 3-phosphate = dihydroxyacetone phosphate [RHEA:18585]

Sub-pathway: pyruvate from D-glyceraldehyde 3-phosphate
Step 2 of 5: phosphoglycerate kinase (EC 2.7.2.3). Genes: pgk (C5L23_000680, A0A4R5NAI8)
  (2R)-3-phosphoglycerate + ATP = (2R)-3-phospho-glyceroyl phosphate + ADP [RHEA:14801]
Step 3 of 5: phosphoglycerate mutase (2,3-diphosphoglycerate-dependent) (EC 5.4.2.11); phosphoglycerate mutase (2,3-diphosphoglycerate-independent) (EC 5.4.2.12). Genes: gpmA (C5L23_000336, A0A4R5N8T6), gpmA (C5L23_000125, A0A4R5NA94)
  (2R)-2-phosphoglycerate = (2R)-3-phosphoglycerate [RHEA:15901]
Step 4 of 5: phosphopyruvate hydratase (EC 4.2.1.11). Genes: eno (C5L23_000687, A0A4R5N9Q3)
  (2R)-2-phosphoglycerate = phosphoenolpyruvate + H2O [RHEA:10164]
Step 5 of 5: pyruvate kinase (EC 2.7.1.40). Genes: C5L23_000561 (A0A4R5N8L2)
  pyruvate + ATP = phosphoenolpyruvate + ADP + H(+) [RHEA:18157]

Not placed at a step:
Other members. Genes: C5L23_001198 (A0A4R5N9Z3)
